LPERR05G22620 targets
Leersia perrieri, PlantRegMap

Method: promoter motif matches that lie in conserved elements or pass the FunTFBS conservation filter

Targets with a functional binding site (FunTFBS) (15):
LPERR08G00780 LPERR01G38420 LPERR03G30750 LPERR10G13300 LPERR02G27210 LPERR11G03820 LPERR06G08710 LPERR08G03100 LPERR11G11430 LPERR02G15110 LPERR01G12850 LPERR11G05600 LPERR05G21220 LPERR03G14620 LPERR01G10910

Targets with a motif in a conserved element (98):
LPERR03G09550, LPERR11G14510, LPERR01G32910, LPERR09G15450, LPERR08G01320, LPERR01G08830, LPERR01G17040, LPERR09G00500, LPERR01G36800, EPlLPEG00000001848, LPERR04G23050, LPERR03G17960, EPlLPEG00000001789, EPlLPEG00000000067, LPERR01G30640, LPERR02G02300, LPERR11G16750, LPERR12G02750, LPERR01G24850, EPlLPEG00000001424, LPERR02G10860, LPERR05G22280, LPERR01G33030, LPERR05G17300, LPERR08G11220,
LPERR01G21780, LPERR10G07150, LPERR05G21100, LPERR02G02290, LPERR11G12800, LPERR11G10310, LPERR11G15540, LPERR04G12190, LPERR12G01990, LPERR01G30150, LPERR04G20460, LPERR12G03370, LPERR04G19160, LPERR03G11090, LPERR05G06290, LPERR02G30160, LPERR11G07390, LPERR02G23900, LPERR01G11600, LPERR09G04350, LPERR09G15010, LPERR09G12540, LPERR09G12200, LPERR06G23840, LPERR06G04330,
LPERR04G00100, LPERR04G11860, LPERR08G00220, LPERR03G13310, LPERR09G14880, LPERR09G14740, LPERR05G05400, LPERR06G07180, LPERR01G20240, LPERR12G07610, LPERR02G22360, LPERR03G15410, LPERR06G17560, LPERR04G16280, LPERR04G24060, LPERR01G27220, LPERR11G04270, EPlLPEG00000000074, LPERR08G16690, LPERR02G14320, LPERR08G20000, LPERR03G07930, LPERR03G11080, LPERR01G38360, LPERR01G26490,
LPERR10G15240, LPERR07G21260, LPERR03G02550, LPERR04G15450, LPERR02G07800, LPERR06G21800, LPERR11G02620, LPERR05G10460, LPERR01G00560, LPERR10G14370, LPERR06G03810, LPERR09G12090, LPERR01G25380, LPERR01G31100, LPERR04G16920, LPERR06G15210, LPERR05G13910, EPlLPEG00000000166, LPERR04G18080, LPERR11G03290, LPERR03G16360, LPERR07G02650, EPlLPEG00000000159
